A KEGG organism pathway
Organism: Hungatella hathewayi (Prokaryotes > Bacteria > Clostridia > Hungatella)
The steps and any description are KEGG's general ones. This genome's genes are matched to them by orthology.

[Reactions]
Dimethylallyl diphosphate => Dimethylallyl phosphate. Dimethylallyl diphosphate + H2O <=> Dimethylallyl phosphate + Orthophosphate (R12896, EC 3.6.1.-). Catalysed by ADP-ribose diphosphatase: NQ487_25320.
Prenol => Dimethylallyl phosphate. Prenol + ATP <=> Dimethylallyl phosphate + ADP (R12897, EC 2.7.1.-). Catalysed by hydroxyethylthiazole kinase: thiM (NQ487_23645).

The pathway described above: Riboflavin metabolism - Hungatella hathewayi
KEGG pathway hhj00740
Class: Metabolism > Metabolism of cofactors and vitamins
